Organism: Glonium stellatum. Proteins placed by automatic annotation (unreviewed entries).

Member: molybdopterin synthase sulfurtransferase (EC 2.8.1.11); molybdopterin-synthase adenylyltransferase (EC 2.7.7.80). Genes: uba4 (AOQ84DRAFT_313105, A0A8E2JW58)
  [molybdopterin-synthase sulfur-carrier protein]-C-terminal Gly-Gly-AMP + S-sulfanyl-L-cysteinyl-[cysteine desulfurase] + AH2 = [molybdopterin-synthase sulfur-carrier protein]-C-terminal-Gly-aminoethanethioate + L-cysteinyl-[cysteine desulfurase] + A + AMP + 2 H(+) [RHEA:48612]
  [molybdopterin-synthase sulfur-carrier protein]-C-terminal Gly-Gly + ATP + H(+) = [molybdopterin-synthase sulfur-carrier protein]-C-terminal Gly-Gly-AMP + diphosphate [RHEA:43616]
Member: tRNA carboxymethyluridine synthase (EC 2.3.1.311). Genes: AOQ84DRAFT_280903 (A0A8E2JYP8)
  uridine(34) in tRNA + acetyl-CoA + S-adenosyl-L-methionine + H2O = 5-(carboxymethyl)uridine(34) in tRNA + 5'-deoxyadenosine + L-methionine + CoA + 2 H(+) [RHEA:61020]
Other members. Genes: AOQ84DRAFT_442605 (A0A8E2ERR2), NCS2 (AOQ84DRAFT_374943, A0A8E2F4R3), AOQ84DRAFT_372630 (A0A8E2FAA0), NCS6 (AOQ84DRAFT_308639, A0A8E2FCC7), AOQ84DRAFT_73201 (A0A8E2FDY5), URM1 (AOQ84DRAFT_142150, A0A8E2JN93), AOQ84DRAFT_388792 (A0A8E2JT53)

Pathway: 5-methoxycarbonylmethyl-2-thiouridine-tRNA biosynthesis (trna modification) in Glonium stellatum.
